Organism: Eucalyptus grandis
Source: MapMan bin assignment (PLAZA 5.0)

Genes assigned to this bin (1):
- LOC104443591 (regulator of nonsense transcripts 1 homolog)

MapMan bin: Protein biosynthesis > mRNA quality control > NMD Nonsense-Mediated Decay > effector protein (UPF1)
Identifier: 17.3.2.3
Parent bin: Protein biosynthesis > mRNA quality control > NMD Nonsense-Mediated Decay
